Autophagy - animal - Lutra lutra (Eurasian river otter)
KEGG pathway llv04140
Organism: Lutra lutra (Eurasian river otter) (Eukaryotes > Animals > Mammals > Carnivora)
The steps and any description are KEGG's general ones. This genome's genes are matched to them by orthology.
Class: Cellular Processes > Transport and catabolism

[Interactions and regulation (reference wiring, genes placed by orthology)]
* The complex of IGF1R + INS activates IRS1 group (IRS1, IRS2, IRS4, 125090697 [IRS3]).
* The complex of IGF1R + INS indirectly activates HRAS group (HRAS, KRAS, NRAS, MRAS, RRAS, RRAS2).
* IRS1 group activates PIK3CD group (PIK3CD, PIK3CA, PIK3CB, PIK3R2, PIK3R3, PIK3R1).
* PIK3CD group activates Phosphatidylinositol-3,4,5-trisphosphate by phosphorylation.
* Phosphatidylinositol-3,4,5-trisphosphate activates PDPK1.
* PDPK1 activates AKT3/AKT2/AKT1 by phosphorylation.
* AKT3/AKT2/AKT1 inhibits the complex of TSC2 + TSC1 by phosphorylation.
* The complex of TSC2 + TSC1 inhibits RHEB.
* RHEB activates the complex of RPTOR + DEPTOR + MTOR + AKT1S1 + MLST8.
* The complex of RPTOR + DEPTOR + MTOR + AKT1S1 + MLST8 activates IGBP1/125105559 [IGBP1] and RPS6KB2/RPS6KB1.
* The complex of RPTOR + DEPTOR + MTOR + AKT1S1 + MLST8 inhibits ULK1/125086710 [ULK2]/125087326 [ULK2] and ATG13 by phosphorylation.
* RPS6KB2/RPS6KB1 indirectly inhibits IRS1 group.
* IGBP1/125105559 [IGBP1] activates PPP2CB/PPP2CA/125080841 [PPP2C].
* PPP2CB/PPP2CA/125080841 [PPP2C] inhibits ULK1/125086710 [ULK2]/125087326 [ULK2] by dephosphorylation.
* ULK1/125086710 [ULK2]/125087326 [ULK2] activates ATG2A/ATG2B, RB1CC1, ATG13, BECN2/BECN1, AMBRA1 and SMCR8 by phosphorylation.
* ULK1/125086710 [ULK2]/125087326 [ULK2] activates ATG14.
* ULK1/125086710 [ULK2]/125087326 [ULK2] binds ATG101.
* ATG13 activates ATG9B/ATG9A, ATG14 and VMP1.
* ATG13 binds RB1CC1 and ATG101.
* RB1CC1 activates ATG16L1/ATG16L2.
* VMP1 activates BECN2/BECN1.
* BECN2/BECN1 activates NRBF2 and PIK3C3.
* NRBF2 activates PIK3C3.
* PIK3C3 activates 1-Phosphatidyl-D-myo-inositol by phosphorylation.
* ATG14 activates NRBF2.
* ATG14 binds BECN2/BECN1.
* ATG2A/ATG2B binds WIPI1 group (WIPI1, WIPI2, WDR45B, WDR45).
* WIPI1 group activates ATG16L1/ATG16L2.
* AMBRA1 activates BECN2/BECN1 by phosphorylation.
* AMBRA1 activates TRAF6.
* TRAF6 activates ULK1/125086710 [ULK2]/125087326 [ULK2] by ubiquitination.
* HRAS group indirectly activates PDPK1.
* HRAS group activates RAF1.
* RAF1 activates MAP2K1/MAP2K2 by phosphorylation.
* MAP2K1/MAP2K2 activates MAPK1/MAPK3 by phosphorylation.
* MAPK1/MAPK3 activates the complex of TSC2 + TSC1 by phosphorylation.
* PTEN inhibits Phosphatidylinositol-3,4,5-trisphosphate by dephosphorylation.
* DEPTOR inhibits MTOR.
* The complex of TBK1 + TANK activates SMCR8 by phosphorylation.
* The complex of C9orf72 + WDR41 + SMCR8 activates RAB8A/RAB39B/125095697 [RAB8A].
* RAB8A/RAB39B/125095697 [RAB8A] binds GDP.
* RAB8A/RAB39B/125095697 [RAB8A] binds GTP.
* RAB8A/RAB39B/125095697 [RAB8A] activates SQSTM1.
* RAB1A activates C9orf72.
* C9orf72 binds ULK1/125086710 [ULK2]/125087326 [ULK2], ATG13 and RB1CC1.
* HIF1A indirectly activates DDIT4 and BNIP3.
* BNIP3 inhibits RHEB and the complex of BCL2 + BCL2L1.
* The complex of BCL2 + BCL2L1 inhibits BECN2/BECN1.
* DDIT4 activates the complex of TSC2 + TSC1.
* PRKCD activates MAPK8/MAPK10/MAPK9.
* MAPK8/MAPK10/MAPK9 inhibits the complex of BCL2 + BCL2L1 by phosphorylation.
* The complex of RRAGA + RRAGD activates the complex of RPTOR + DEPTOR + MTOR + AKT1S1 + MLST8.
* MLST8 binds MTOR.
* STK11 activates PRKAA2/PRKAA1 by phosphorylation.
* PRKAA2/PRKAA1 activates the complex of TSC2 + TSC1 by phosphorylation.
* PRKAA2/PRKAA1 inhibits RPTOR by phosphorylation.
* RPTOR binds MTOR.
* CAMKK2 activates PRKAA2/PRKAA1 by phosphorylation.
* MAP3K7 activates PRKAA2/PRKAA1 by phosphorylation.
* PRKACA/PRKACB inhibits PRKAA2/PRKAA1, ULK1/125086710 [ULK2]/125087326 [ULK2], ATG13 and GABARAP group (GABARAP, GABARAPL2, GABARAPL1, MAP1LC3C, MAP1LC3B, MAP1LC3A, 125080657 [GABARAP], 125079924 [MAP1LC]) by phosphorylation.
* PRKACA/PRKACB activates AKT1S1 by phosphorylation.
* AKT1S1 inhibits MTOR and RPTOR.
* ITPR1 inhibits BECN2/BECN1.
* TP53INP2 activates VMP1 and GABARAP group.
* STX17 activates ATG14.
* SUPT20H group (SUPT20H, 125091538 [SUPT20H], 125091539 [SUPT20H], 125092180 [SUPT20H]) activates ATG9B/ATG9A.
* SH3GLB1 activates UVRAG and ATG9B/ATG9A.
* UVRAG indirectly inhibits ATG14.
* UVRAG activates RUBCN and BECN2/BECN1.
* RUBCN indirectly inhibits PIK3C3.
* ERN1 indirectly activates MAPK8/MAPK10/MAPK9.
* EIF2AK3 phosphorylates EIF2S1.
* EIF2AK4 phosphorylates EIF2S1.
* DAPK1/DAPK3/DAPK2 activates BECN2/BECN1 by phosphorylation.
* BAD inhibits the complex of BCL2 + BCL2L1.
* HMGB1/125093734 [HMGB1] activates BECN2/BECN1.
* PIK3R4 activates PIK3C3.
* MTMR3/MTMR4 inhibits 1-Phosphatidyl-1D-myo-inositol 3-phosphate by dephosphorylation.
* 1-Phosphatidyl-1D-myo-inositol 3-phosphate activates WIPI1 group and ZFYVE1.
* MTMR14 inhibits 1-Phosphatidyl-1D-myo-inositol 3-phosphate by dephosphorylation.
* ATG7 activates ATG12 and GABARAP group.
* ATG12 binds ATG5.
* ATG10 activates ATG12.
* ATG16L1/ATG16L2 binds the complex of ATG5 + ATG12.
* RAB33B activates ATG16L1/ATG16L2.
* The complex of ATG12 + ATG5 + ATG16L1/ATG16L2 activates ATG3/125104697 [ATG3].
* The complex of ATG12 + ATG5 + ATG16L1/ATG16L2 indirectly activates GABARAP group.
* ATG3/125104697 [ATG3] activates GABARAP group.
* PRKCQ indirectly activates GABARAP group.
* ATG4D group (ATG4D, ATG4A, ATG4B, ATG4C) activates GABARAP group.
* CFLAR inhibits ATG3/125104697 [ATG3].
* Phosphatidylethanolamine binds GABARAP group.
* GABARAP group binds SQSTM1 group (SQSTM1, NBR1, OPTN, CALCOCO2, TAX1BP1, WDFY3).
* SQSTM1 group binds UBA52 group (UBA52, RPS27A, UBC, 125100166 [RP-L40e], 125102899 [RP-L40e], 125108923 [RP-L40e], 125084841 [RP-S27Ae]).
* STX17 binds SNAP29.
* SNAP29 binds VAMP8.
* YKT6 binds SNAP29.
* SNAP29 binds STX7/125083044 [STX7].
* GABARAP group binds EPG5, PLEKHM1, VPS11 group (VPS11, VPS16, VPS18, VPS33A, VPS39, VPS41) and BIRC6.
* EPG5 binds RAB7A/RAB7B.
* VPS11 group binds RAB7A/RAB7B.
* PLEKHM1 binds RAB7A/RAB7B.

[Genes]
* PIK3C3 (125082224): phosphatidylinositol 3-kinase catalytic subunit type 3 [K00914; EC 2.7.1.137]
* PIK3CD (125096824): phosphatidylinositol 4,5-bisphosphate 3-kinase catalytic subunit delta isoform isoform X1 [K00922; EC 2.7.1.153]
* PIK3CA (125100627): phosphatidylinositol 4,5-bisphosphate 3-kinase catalytic subunit alpha isoform [K00922; EC 2.7.1.153]
* PIK3CB (125103868): phosphatidylinositol 4,5-bisphosphate 3-kinase catalytic subunit beta isoform [K00922; EC 2.7.1.153]
* PTEN (125084450): phosphatidylinositol 3,4,5-trisphosphate 3-phosphatase and dual-specificity protein phosphatase PTEN isoform X1 [K01110; EC 3.1.3.16, 3.1.3.48, 3.1.3.67]
* CTSB (125092926): cathepsin B isoform X1 [K01363; EC 3.4.22.1]
* 125083577: LOW QUALITY PROTEIN: procathepsin L-like [K01365; EC 3.4.22.15]
* 125083642: procathepsin L-like isoform X1 [K01365; EC 3.4.22.15]
* 125083644: procathepsin L-like [K01365; EC 3.4.22.15]
* 125083645: procathepsin L-like isoform X1 [K01365; EC 3.4.22.15]
* 125083647: procathepsin L-like [K01365; EC 3.4.22.15]
* CTSD (125078652): cathepsin D isoform X1 [K01379; EC 3.4.23.5]
* BAD (125079150): Bcl-2-antagonist of cell death [K02158]
* BCL2 (125081686): apoptosis regulator Bcl-2 isoform X1 [K02161]
* PIK3R2 (125082268): phosphatidylinositol 3-kinase regulatory subunit beta [K02649]
* PIK3R3 (125097558): phosphatidylinositol 3-kinase regulatory subunit gamma [K02649]
* PIK3R1 (125099801): phosphatidylinositol 3-kinase regulatory subunit alpha isoform X1 [K02649]
* HRAS (125078621): GTPase HRas isoform X1 [K02833]
* UBA52 (125081993): ubiquitin-large subunit ribosomal protein L40e [K02927]
* 125100166: ubiquitin-large subunit ribosomal protein L40e [K02927]
* 125102899: ubiquitin-large subunit ribosomal protein L40e [K02927]
* 125108923: ubiquitin-large subunit ribosomal protein L40e [K02927]
* 125084841: ubiquitin-40S ribosomal protein S27a [K02977]
* RPS27A (125108777): ubiquitin-40S ribosomal protein S27a [K02977]
* TRAF6 (125078866): TNF receptor-associated factor 6 [K03175; EC 2.3.2.27]
* EIF2S1 (125105209): eukaryotic translation initiation factor 2 subunit 1 [K03237]
* PRKACA (125083608): cAMP-dependent protein kinase catalytic subunit alpha isoform X1 [K04345; EC 2.7.11.11]
* PRKACB (125097539): cAMP-dependent protein kinase catalytic subunit beta isoform X1 [K04345; EC 2.7.11.11]
* RAF1 (125108469): RAF proto-oncogene serine/threonine-protein kinase isoform X1 [K04366; EC 2.7.11.1]
* MAP2K1 (125105594): dual specificity mitogen-activated protein kinase kinase 1 isoform X1 [K04368; EC 2.7.12.2]
* MAP2K2 (125086704): dual specificity mitogen-activated protein kinase kinase 2 [K04369; EC 2.7.12.2]
* MAPK1 (125081690): mitogen-activated protein kinase 1 [K04371; EC 2.7.11.24]
* MAPK3 (125090203): mitogen-activated protein kinase 3 [K04371; EC 2.7.11.24]
* 125080841: serine/threonine-protein phosphatase 2A catalytic subunit alpha isoform [K04382; EC 3.1.3.16]
* PPP2CB (125092347): serine/threonine-protein phosphatase 2A catalytic subunit beta isoform [K04382; EC 3.1.3.16]
* PPP2CA (125100552): serine/threonine-protein phosphatase 2A catalytic subunit alpha isoform [K04382; EC 3.1.3.16]
* MAP3K7 (125102400): LOW QUALITY PROTEIN: mitogen-activated protein kinase kinase kinase 7-like [K04427; EC 2.7.11.25]
* MAPK8 (125084526): mitogen-activated protein kinase 8 isoform X1 [K04440; EC 2.7.11.24]
* MAPK10 (125093137): mitogen-activated protein kinase 10 isoform X1 [K04440; EC 2.7.11.24]
* MAPK9 (125099732): mitogen-activated protein kinase 9 isoform X1 [K04440; EC 2.7.11.24]
* AKT3 (125086439): RAC-gamma serine/threonine-protein kinase isoform X1 [K04456; EC 2.7.11.1]
* AKT2 (125089561): RAC-beta serine/threonine-protein kinase isoform X1 [K04456; EC 2.7.11.1]
* AKT1 (125104283): RAC-alpha serine/threonine-protein kinase [K04456; EC 2.7.11.1]
* INS (125079072): insulin [K04526]
* BCL2L1 (125108270): bcl-2-like protein 1 [K04570]
* RPS6KB2 (125079637): ribosomal protein S6 kinase beta-2 isoform X1 [K04688; EC 2.7.11.1]
* RPS6KB1 (125088191): ribosomal protein S6 kinase beta-1 isoform X1 [K04688; EC 2.7.11.1]
* CFLAR (125095000): CASP8 and FADD-like apoptosis regulator [K04724]
* ITPR1 (125109360): inositol 1,4,5-trisphosphate receptor type 1 isoform X1 [K04958]
* IGF1R (125105350): insulin-like growth factor 1 receptor isoform X1 [K05087; EC 2.7.10.1]
* TBK1 (125106807): serine/threonine-protein kinase TBK1 [K05410; EC 2.7.11.10]
* PRKCD (125078754): protein kinase C delta type [K06068; EC 2.7.11.13]
* PDPK1 (125090410): 3-phosphoinositide-dependent protein kinase 1 [K06276; EC 2.7.11.1]
* LAMP2 (125091639): lysosome-associated membrane glycoprotein 2-like isoform X1 [K06528]
* LAMP1 (125094863): lysosome-associated membrane glycoprotein 1-like isoform X1 [K06528]
* IRS2 (125094825): insulin receptor substrate 2 [K07187]
* PRKAA2 (125096749): 5'-AMP-activated protein kinase catalytic subunit alpha-2 isoform X1 [K07198; EC 2.7.11.31]
* PRKAA1 (125100268): 5'-AMP-activated protein kinase catalytic subunit alpha-1 isoform X1 [K07198; EC 2.7.11.31]
* MTOR (125097001): serine/threonine-protein kinase mTOR [K07203; EC 2.7.11.1]
* RPTOR (125087610): LOW QUALITY PROTEIN: regulatory-associated protein of mTOR-like [K07204]
* TSC1 (125083259): hamartin isoform X1 [K07206]
* TSC2 (125090843): tuberin isoform X1 [K07207]
* RHEB (125080476): GTP-binding protein Rheb [K07208]
* STK11 (125088813): serine/threonine-protein kinase STK11 isoform X1 [K07298; EC 2.7.11.1]
* CAMKK2 (125081965): calcium/calmodulin-dependent protein kinase kinase 2 isoform X1 [K07359; EC 2.7.11.17]
* KRAS (125106241): GTPase KRas isoform X1 [K07827]
* NRAS (125098043): GTPase NRas [K07828]
* RRAS (125088514): Ras-related protein R-Ras [K07829]
* RRAS2 (125080162): ras-related protein R-Ras2 [K07830]
* MRAS (125103936): Ras-related protein M-Ras [K07831]
* RAB1A (125108878): ras-related protein Rab-1A [K07874]
* RAB7A (125107830): ras-related protein Rab-7a [K07897; EC 3.6.5.2]
* RAB7B (125086292): ras-related protein Rab-7b [K07898]
* RAB8A (125083046): ras-related protein Rab-8A [K07901]
* 125095697: ras-related protein Rab-8A-like [K07901]
* RAB33B (125093403): ras-related protein Rab-33B [K07920]
* RAB39B (125092263): ras-related protein Rab-39B [K07925]
* MLST8 (125090391): target of rapamycin complex subunit LST8 isoform X1 [K08266]
* HIF1A (125105653): hypoxia-inducible factor 1-alpha [K08268]
* 125086710: LOW QUALITY PROTEIN: serine/threonine-protein kinase ULK2-like [K08269; EC 2.7.11.1]
* 125087326: LOW QUALITY PROTEIN: serine/threonine-protein kinase ULK2-like [K08269; EC 2.7.11.1]
* DDIT4 (125085060): DNA-damage-inducible transcript 4 [K08270]
* ATG13 (125079466): autophagy-related protein 13 isoform X1 [K08331]
* PIK3R4 (125104614): phosphoinositide 3-kinase regulatory subunit 4 [K08333; EC 2.7.11.1]
* BECN2 (125086239): beclin-2-like [K08334]
* BECN1 (125086868): beclin-1 isoform X1 [K08334]
* ATG12 (125099790): ubiquitin-like protein ATG12 isoform X1 [K08336]
* ATG7 (125108560): LOW QUALITY PROTEIN: ubiquitin-like modifier-activating enzyme ATG7 [K08337]
* ATG5 (125102644): autophagy protein 5 isoform X1 [K08339]
* 125080657: gamma-aminobutyric acid receptor-associated protein-like 2 [K08341]
* GABARAP (125087813): gamma-aminobutyric acid receptor-associated protein [K08341]
* GABARAPL2 (125089849): gamma-aminobutyric acid receptor-associated protein-like 2 [K08341]
* GABARAPL1 (125107167): gamma-aminobutyric acid receptor-associated protein-like 1 [K08341]
* ATG4D (125084819): cysteine protease ATG4D isoform X1 [K08342; EC 3.4.22.-]
* ATG4A (125091572): cysteine protease ATG4A [K08342; EC 3.4.22.-]
* ATG4B (125095342): LOW QUALITY PROTEIN: cysteine protease ATG4B-like [K08342; EC 3.4.22.-]
* ATG4C (125096800): cysteine protease ATG4C [K08342; EC 3.4.22.-]
* ATG3 (125097210): ubiquitin-like-conjugating enzyme ATG3 [K08343]
* 125104697: ubiquitin-like-conjugating enzyme ATG3 [K08343]
* 125083044: LOW QUALITY PROTEIN: syntaxin-7-like [K08488]
* STX7 (125102294): syntaxin-7 [K08488]
* STX17 (125083102): syntaxin-17 [K08491]
* SNAP29 (125082545): synaptosomal-associated protein 29 [K08509]
* VAMP8 (125110019): vesicle-associated membrane protein 8 [K08512]
* YKT6 (125080737): synaptobrevin homolog YKT6 [K08516]
* UBC (125082105): ubiquitin B/C [K08770]
* DAPK1 (125083173): death-associated protein kinase 1 [K08803; EC 2.7.11.1]
* DAPK3 (125086749): death-associated protein kinase 3 [K08803; EC 2.7.11.1]
* DAPK2 (125105252): death-associated protein kinase 2 isoform X1 [K08803; EC 2.7.11.1]
* ERN1 (125086988): serine/threonine-protein kinase/endoribonuclease IRE1 isoform X1 [K08852; EC 2.7.11.1, 3.1.26.-]
* EIF2AK3 (125108962): eukaryotic translation initiation factor 2-alpha kinase 3 [K08860; EC 2.7.11.1]
* 125079924: microtubule-associated proteins 1A/1B light chain 3B-like [K10435]
* MAP1LC3C (125086434): microtubule-associated proteins 1A/1B light chain 3C-like [K10435]
* MAP1LC3B (125089822): microtubule-associated proteins 1A/1B light chain 3B [K10435]
* MAP1LC3A (125109681): microtubule-associated proteins 1A/1B light chain 3A [K10435]
* BIRC6 (125109560): LOW QUALITY PROTEIN: baculoviral IAP repeat-containing protein 6-like [K10586; EC 2.3.2.23]
* 125093734: high mobility group protein B1-like [K10802]
* HMGB1 (125096266): high mobility group protein B1 [K10802]
* SH3GLB1 (125099176): endophilin-B1 isoform X1 [K11248]
* TANK (125095469): TRAF family member-associated NF-kappa-B activator [K12650]
* SQSTM1 (125100227): sequestosome-1 [K14381]
* BNIP3 (125084631): BCL2/adenovirus E1B 19 kDa protein-interacting protein 3 isoform X1 [K15464]
* IRS1 (125095145): insulin receptor substrate 1 [K16172]
* AKT1S1 (125089749): proline-rich AKT1 substrate 1 isoform X1 [K16184]
* RRAGA (125083340): Ras-related GTP-binding protein A/B [K16185]
* RRAGD (125102856): ras-related GTP-binding protein D isoform X1 [K16186]
* EIF2AK4 (125104032): eIF-2-alpha kinase GCN2 isoform X1 [K16196; EC 2.7.11.1]
* 125090697: insulin receptor substrate 3 [K17445]
* IRS4 (125092461): insulin receptor substrate 4 [K17446]
* RB1CC1 (125097109): RB1-inducible coiled-coil protein 1 isoform X1 [K17589]
* ZFYVE1 (125103962): zinc finger FYVE domain-containing protein 1 isoform X1 [K17603]
* IGBP1 (125091873): immunoglobulin-binding protein 1 isoform X1 [K17606]
* 125105559: immunoglobulin-binding protein 1-like [K17606]
* ATG10 (125100651): ubiquitin-like-conjugating enzyme ATG10 isoform X1 [K17888]
* ATG14 (125103993): beclin 1-associated autophagy-related key regulator [K17889]
* ATG16L1 (125095227): autophagy-related protein 16-1 isoform X1 [K17890]
* ATG2A (125078893): autophagy-related protein 2 homolog A isoform X1 [K17906]
* ATG2B (125105615): autophagy-related protein 2 homolog B isoform X1 [K17906]
* ATG9B (125081331): autophagy-related protein 9B isoform X1 [K17907]
* ATG9A (125095104): autophagy-related protein 9A [K17907]
* WIPI1 (125087891): WD repeat domain phosphoinositide-interacting protein 1 [K17908]
* WIPI2 (125090587): WD repeat domain phosphoinositide-interacting protein 2 [K17908]
* AMBRA1 (125079465): activating molecule in BECN1-regulated autophagy protein 1 isoform X1 [K17985]
* NBR1 (125086736): LOW QUALITY PROTEIN: next to BRCA1 gene 1 protein-like [K17987]
* PRKCQ (125106530): protein kinase C theta type isoform X1 [K18052; EC 2.7.11.13]
* MTMR3 (125082591): myotubularin-related protein 3 isoform X1 [K18082; EC 3.1.3.48, 3.1.3.64, 3.1.3.95]
* MTMR4 (125087044): LOW QUALITY PROTEIN: myotubularin-related protein 4-like [K18082; EC 3.1.3.48, 3.1.3.64, 3.1.3.95]
* MTMR14 (125109056): myotubularin-related protein 14 isoform X1 [K18086; EC 3.1.3.64, 3.1.3.95]
* RUBCN (125102869): run domain Beclin-1-interacting and cysteine-rich domain-containing protein isoform X1 [K19330]
* ATG101 (125107508): autophagy-related protein 101 [K19730]
* OPTN (125106642): optineurin isoform X1 [K19946]
* VPS11 (125110276): vacuolar protein sorting-associated protein 11 homolog [K20179]
* VPS16 (125108864): vacuolar protein sorting-associated protein 16 homolog [K20180]
* VPS18 (125104938): vacuolar protein sorting-associated protein 18 homolog [K20181]
* VPS33A (125082327): vacuolar protein sorting-associated protein 33A [K20182]
* VPS39 (125104705): vam6/Vps39-like protein [K20183]
* VPS41 (125080602): vacuolar protein sorting-associated protein 41 homolog isoform X1 [K20184]
* DEPTOR (125097636): DEP domain-containing mTOR-interacting protein [K20402]
* ATG16L2 (125078355): protein Atg16l2-like isoform X1 [K20868]
* 125091538: transcription factor SPT20 homolog [K21245]
* 125091539: transcription factor SPT20 homolog [K21245]
* 125092180: transcription factor SPT20 homolog [K21245]
* SUPT20H (125096326): transcription factor SPT20 homolog isoform X1 [K21245]
* NRBF2 (125084349): nuclear receptor-binding factor 2 isoform X1 [K21246]
* TP53INP2 (125109536): tumor protein p53-inducible nuclear protein 2 [K21247]
* VMP1 (125086905): vacuole membrane protein 1 [K21248]
* UVRAG (125078308): UV radiation resistance-associated gene protein [K21249]
* TAX1BP1 (125081453): tax1-binding protein 1 homolog isoform X1 [K21347]
* CALCOCO2 (125087409): calcium-binding and coiled-coil domain-containing protein 2 isoform X1 [K21348]
* ULK1 (125081694): serine/threonine-protein kinase ULK1 isoform X1 [K21357; EC 2.7.11.1]
* WDFY3 (125093132): WD repeat and FYVE domain-containing protein 3 isoform X1 [K22262]
* WDR45B (125087014): WD repeat domain phosphoinositide-interacting protein 3 [K22991]
* WDR45 (125091707): WD repeat domain phosphoinositide-interacting protein 4 isoform X1 [K22991]
* PLEKHM1 (125087392): pleckstrin homology domain-containing family M member 1-like isoform X1 [K23282]
* C9orf72 (125084054): guanine nucleotide exchange factor C9orf72 isoform X1 [K23609]
* WDR41 (125100124): WD repeat-containing protein 41 isoform X1 [K23610]
* SMCR8 (125087935): guanine nucleotide exchange protein SMCR8 [K23611]
* EPG5 (125081920): ectopic P granules protein 5 homolog isoform X1 [K23883]
